Organism: Rhodobacter capsulatus SB 1003, genome GCF_000021865.1 (Alphaproteobacteria); 17 of 23 orthologous groups of one pathway present.

- AroG2, 3-deoxy-D-arabino-heptulosonate 7-phosphate (DAHP) synthase (COG3200; EC 2.5.1.54): RCAP_RS09180 (WP_013067574.1, 456 aa)
  D-erythrose 4-phosphate + phosphoenolpyruvate + H2O = 7-phospho-2-dehydro-3-deoxy-D-arabino-heptonate + phosphate
- AroB, 3-dehydroquinate synthetase (COG0337; EC 4.2.3.4): RCAP_RS09230 (WP_013067583.1, 368 aa)
  7-phospho-2-dehydro-3-deoxy-D-arabino-heptonate = 3-dehydroquinate + phosphate
- AroQ, 3-dehydroquinate dehydratase (COG0757; EC 4.2.1.10): RCAP_RS07290 (WP_013067196.1, 147 aa)
  3-dehydroquinate = 3-dehydroshikimate + H2O
- AroE, Shikimate 5-dehydrogenase (COG0169; EC 1.1.1.25): RCAP_RS00340 (WP_013065815.1, 276 aa)
  shikimate + NADP(+) = 3-dehydroshikimate + NADPH + H(+)
- AroK, Shikimate kinase (COG0703; EC 2.7.1.71): RCAP_RS09235 (WP_013067584.1, 187 aa)
  shikimate + ATP = 3-phosphoshikimate + ADP + H(+)
- AroA, 5-enolpyruvylshikimate-3-phosphate synthase (COG0128; EC 2.5.1.19): RCAP_RS05605 (WP_013066859.1, 447 aa)
  3-phosphoshikimate + phosphoenolpyruvate = 5-O-(1-carboxyvinyl)-3-phosphoshikimate + phosphate
- AroC, Chorismate synthase (COG0082; EC 4.2.3.5): RCAP_RS05745 (WP_013066887.1, 366 aa)
  5-O-(1-carboxyvinyl)-3-phosphoshikimate = chorismate + phosphate
- PheA, Chorismate mutase (COG1605; EC 5.4.99.5): RCAP_RS01880 (WP_013066113.1, 98 aa), RCAP_RS15755 (WP_013068886.1, 101 aa)
  chorismate = prephenate
- PheA2, Prephenate dehydratase (COG0077; EC 4.2.1.51): RCAP_RS12390 (WP_013068211.1, 279 aa)
  prephenate + H(+) = 3-phenylpyruvate + CO2 + H2O
- TyrA, Prephenate dehydrogenase (COG0287; EC 1.3.1.12): RCAP_RS14735 (WP_013068682.1, 309 aa)
  prephenate + NAD(+) = 3-(4-hydroxyphenyl)pyruvate + CO2 + NADH
- TrpE, Anthranilate/para-aminobenzoate synthases component I (COG0147): RCAP_RS11635 (WP_013068064.1, 502 aa), RCAP_RS13095 (WP_238530199.1, 385 aa)
- PabA, Anthranilate/para-aminobenzoate synthase component II (glutamine amidotransferase) (COG0512): RCAP_RS11645 (WP_013068066.1, 195 aa)
- TrpD, Anthranilate phosphoribosyltransferase glycosyltransferase domain (COG0547; EC 2.4.2.18): RCAP_RS11650 (WP_013068067.1, 336 aa)
  N-(5-phospho-beta-D-ribosyl)anthranilate + diphosphate = 5-phospho-alpha-D-ribose 1-diphosphate + anthranilate
- TrpF, Phosphoribosylanthranilate isomerase (COG0135; EC 5.3.1.24): RCAP_RS05635 (WP_013066865.1, 223 aa)
  N-(5-phospho-beta-D-ribosyl)anthranilate = 1-(2-carboxyphenylamino)-1-deoxy-D-ribulose 5-phosphate
- TrpC, Indole-3-glycerol phosphate synthase (COG0134; EC 4.1.1.48): RCAP_RS11655 (WP_013068068.1, 264 aa)
  1-(2-carboxyphenylamino)-1-deoxy-D-ribulose 5-phosphate + H(+) = (1S,2R)-1-C-(indol-3-yl)glycerol 3-phosphate + CO2 + H2O
- TrpA, Tryptophan synthase alpha chain (COG0159; EC 4.2.1.20): RCAP_RS15055 (WP_013068744.1, 263 aa)
  (1S,2R)-1-C-(indol-3-yl)glycerol 3-phosphate + L-serine = D-glyceraldehyde 3-phosphate + L-tryptophan + H2O
- TrpB, Tryptophan synthase beta chain (COG0133; EC 4.2.1.20): RCAP_RS05640 (WP_013066866.1, 410 aa), RCAP_RS12575 (WP_013068247.1, 402 aa)
  (1S,2R)-1-C-(indol-3-yl)glycerol 3-phosphate + L-serine = D-glyceraldehyde 3-phosphate + L-tryptophan + H2O
Not found in this genome: AroGA (COG2876), AroG1 (COG0722), AroD (COG0710), AroK2 (COG1685), AroH (COG4401), TrpB2 (COG1350)

Pathway or system: Aromatic amino acid biosynthesis.
